Dimethylallyl diphosphate biosynthesis in Crenothrix polyspora

Class: Isoprenoid biosynthesis. Proteins placed by automatic annotation (unreviewed entries).

Sub-pathway: dimethylallyl diphosphate from (2E)-4-hydroxy-3-methylbutenyl diphosphate
Step 1 of 1: 4-hydroxy-3-methylbut-2-enyl diphosphate reductase (EC 1.17.7.4). Genes: ispH (CRENPOLYSF1_1170005, A0A1R4H0S0), ispH (CRENPOLYSF2_2530010, A0A1R4H7B6)
  dimethylallyl diphosphate + 2 oxidized [2Fe-2S]-[ferredoxin] + H2O = (2E)-4-hydroxy-3-methylbut-2-enyl diphosphate + 2 reduced [2Fe-2S]-[ferredoxin] + 2 H(+) [RHEA:24825]
  isopentenyl diphosphate + 2 oxidized [2Fe-2S]-[ferredoxin] + H2O = (2E)-4-hydroxy-3-methylbut-2-enyl diphosphate + 2 reduced [2Fe-2S]-[ferredoxin] + 2 H(+) [RHEA:24488]
